L-arginine biosynthesis in Steinernema glaseri

Class: Amino-acid biosynthesis. Proteins placed by automatic annotation (unreviewed entries).

Sub-pathway: N(2)-acetyl-L-ornithine from L-glutamate
Step 1 of 4: amino-acid N-acetyltransferase (EC 2.3.1.1). Genes: A0A1I7YPI5
  L-glutamate + acetyl-CoA = N-acetyl-L-glutamate + CoA + H(+) [RHEA:24292]
Step 1 of 4: amino-acid N-acetyltransferase (EC 2.3.1.1); glutamate N-acetyltransferase (EC 2.3.1.35). Genes: A0A1I7ZYT5, A0A1I8AIT5
  L-glutamate + acetyl-CoA = N-acetyl-L-glutamate + CoA + H(+) [RHEA:24292]
  N(2)-acetyl-L-ornithine + L-glutamate = N-acetyl-L-glutamate + L-ornithine [RHEA:15349]
Step 3 of 4: N-acetyl-gamma-glutamyl-phosphate reductase (EC 1.2.1.38). Genes: A0A1I8ACL4
  N-acetyl-L-glutamate 5-semialdehyde + phosphate + NADP(+) = N-acetyl-L-glutamyl 5-phosphate + NADPH + H(+) [RHEA:21588]

Not placed at a step:
Other members. Genes: A0A1I7YTB4
